Pathway: Plant hormone signal transduction - Setaria italica (foxtail millet)
KEGG pathway sita04075
Organism: Setaria italica (foxtail millet) (Eukaryotes > Plants > Monocots > Grass family)
Derived from the reference map by orthology, which does not show that the pathway is active here.
Class: Environmental Information Processing > Signal transduction

Interactions and regulation (reference wiring, genes placed by orthology)
* Key: -> activation, -| inhibition, => induced expression, =| repressed expression, --- binding, -+- dissociation, ..> indirect effect, -/- lost interaction, ... state change.
* Indole-3-acetate is linked to 101777808 [TIR1] and the complex of 101766917 [TMK] group (101766917 [TMK], 101773753 [TMK], 101785738 [TMK], 101782673 [TMK]) + 101779977 [ABP] (relation type not given)
* 101777808 [TIR1] -| 101778027 [IAA] group (101778027 [IAA], 101778761 [IAA], 101771394 [IAA], 101776797 [IAA], 101773098 [IAA], 101756246 [IAA], 101776224 [IAA], 101761427 [IAA], 101764836 [IAA], 101772308 [IAA], 101777916 [IAA], 101756773 [IAA], 101753133 [IAA], 101763152 [IAA], 101781735 [IAA], 101762804 [IAA], 101757803 [IAA], 101783329 [IAA], 101786423 [IAA], 101775267 [IAA], 101766475 [IAA], 101766894 [IAA], 101769597 [IAA], 101770000 [IAA], 101785631 [IAA], 101783324 [IAA], 101764848 [IAA]) (ubiquitination)
* 101778027 [IAA] group -+- 101765177 [ARF] group (101765177 [ARF], 101782847 [ARF], 101759755 [ARF], 101776042 [ARF], 101786550 [ARF], 101783298 [ARF], 101781038 [ARF])
* 101765177 [ARF] group => 101778027 [IAA] group; 101758195 [GH3] group (101758195 [GH3], 101770279 [GH3], 101768288 [GH3], 101752929 [GH3], 101754048 [GH3], 101777525 [GH3], 101786612 [GH3], 101752806 [GH3], 101769579 [GH3], 101777256 [GH3], 101771304 [GH3], 101768804 [GH3], 101768975 [GH3]); 101765988 [SAUR] group (101765988 [SAUR], 101780971 [SAUR], 101776644 [SAUR], 101776242 [SAUR], 101757474 [SAUR], 101786592 [SAUR], 101767771 [SAUR], 101781779 [SAUR], 101760116 [SAUR], 101775909 [SAUR], 101776313 [SAUR], 101776714 [SAUR], 101782623 [SAUR], 101774716 [SAUR], 101784697 [SAUR], 101774796 [SAUR], 101759064 [SAUR], 101768539 [SAUR], 101759405 [SAUR], 101773025 [SAUR], 101755080 [SAUR], 101779156 [SAUR], 101773488 [SAUR], 101759037 [SAUR], 101771171 [SAUR], 101786498 [SAUR], 105914662 [SAUR], 111257316 [SAUR], 101778982 [SAUR], 101785430 [SAUR], 101784781 [SAUR], 101786463 [SAUR], 101782724 [SAUR])
* 101766917 [TMK] group -> 101753985 [PMA1] group (101753985 [PMA1], 101762504 [PMA1], 101758213 [PMA1], 101763833 [PMA1], 101755662 [PMA1], 101784715 [PMA1], 101778509 [PMA1], 101770435 [PMA1], 101785792 [PMA1], 101761622 [PMA1], 101772699 [PMA1], 101752996 [PMA1]); 101778027 [IAA] group; 101763022 [MKK4_5]/101764177 [MKK4_5]/101779512 [MKK4_5] (phosphorylation)
* 101766917 [TMK] group -| 101784814 [TAA1] group (101784814 [TAA1], 101756802 [TAA1], 101762186 [TAA1], 101785211 [TAA1]); 101754855 [PP2C] group (101754855 [PP2C], 101768564 [PP2C], 101785286 [PP2C], 101759288 [PP2C], 101760787 [PP2C], 101769449 [PP2C], 101763688 [PP2C], 101766228 [PP2C], 101780602 [PP2C], 101753735 [PP2C]) (phosphorylation)
* 101763022 [MKK4_5]/101764177 [MKK4_5]/101779512 [MKK4_5] -> 101760406 [MPK3]/101772946 [MPK6] (phosphorylation)
* Zeatin/N6-(Delta2-Isopentenyl)-adenine/Dihydrozeatin is linked to 101776871 [AHK2_3_4]/101781866 [AHK2_3_4]/101773814 [AHK2_3_4] (relation type not given)
* 101776871 [AHK2_3_4]/101781866 [AHK2_3_4]/101773814 [AHK2_3_4] -> 101759627 [AHP] group (101759627 [AHP], 101773981 [AHP], 101768762 [AHP], 101757107 [AHP], 101782248 [AHP]) (phosphorylation)
* 101759627 [AHP] group -> 101784621 [ARR-B] group (101784621 [ARR-B], 101754901 [ARR-B], 101755278 [ARR-B], 101785953 [ARR-B], 101785369 [ARR-B]) (phosphorylation)
* 101784621 [ARR-B] group => 101767490 [ARR-A] group (101767490 [ARR-A], 101758565 [ARR-A], 101781296 [ARR-A], 101786510 [ARR-A], 101783141 [ARR-A], 101757612 [ARR-A], 101771557 [ARR-A], 101752748 [ARR-A], 101768483 [ARR-A], 101785309 [ARR-A], 101756833 [ARR-A], 101757349 [ARR-A], 101757223 [ARR-A], 101779259 [ARR-A])
* Gibberellin A1/Gibberellin A4 is linked to 101755384 [GID1] (relation type not given)
* 101755384 [GID1] -> 101754895 [DELLA]/101771327 [DELLA]
* 101754895 [DELLA]/101771327 [DELLA] -+- 101780784 [PIF] group (101780784 [PIF], 101784240 [PIF], 101760676 [PIF], 101775649 [PIF], 101757582 [PIF3], 101773457 [PIF3])
* Abscisate is linked to 101768693 [PYL] group (101768693 [PYL], 101754623 [PYL], 101786686 [PYL], 101762326 [PYL], 101778753 [PYL], 101784182 [PYL], 101776342 [PYL], 101785783 [PYL], 101784044 [PYL]) (relation type not given)
* 101768693 [PYL] group -| 101754855 [PP2C] group
* 101754855 [PP2C] group -| 101786757 [SNRK2] group (101786757 [SNRK2], 101764618 [SNRK2], 101756577 [SNRK2], 101765115 [SNRK2], 101772001 [SNRK2], 101782227 [SNRK2], 101763654 [SNRK2], 101763048 [SNRK2], 101752819 [SNRK2], 101758084 [SNRK2], 101775125 [SNRK2]) (dephosphorylation)
* 101786757 [SNRK2] group -> 101772577 [ABF] group (101772577 [ABF], 101778442 [ABF], 101758999 [ABF], 101758063 [ABF], 101776070 [ABF], 101780708 [ABF], 101785750 [ABF], 101765591 [ABF], 101766653 [ABF], 101773444 [ABF], 101757593 [ABF], 101786916 [ABF])
* Ethylene is linked to 101763745 [ETR] group (101763745 [ETR], 101758978 [ETR], 101784164 [ETR], 101782350 [ETR], 101785999 [ETR], 101755320 [ETR]) (relation type not given)
* 101763745 [ETR] group -> 101772325 [CTR1]/101754395 [CTR1]
* 101772325 [CTR1]/101754395 [CTR1] -| 101763022 [MKK4_5]/101764177 [MKK4_5]/101779512 [MKK4_5] (indirect effect)
* 101763022 [MKK4_5]/101764177 [MKK4_5]/101779512 [MKK4_5] -> 101772946 [MPK6] (phosphorylation)
* 101772946 [MPK6] -> 101769406 [EIN2]/101755257 [EIN2] (indirect effect)
* 101769406 [EIN2]/101755257 [EIN2] -> 101764400 [EIN3] group (101764400 [EIN3], 101762648 [EIN3], 101757883 [EIN3], 101766570 [EIN3], 101784320 [EIN3], 101778576 [EIN3])
* 101764400 [EIN3] group -> 101760375 [ERF1] group (101760375 [ERF1], 101776079 [ERF1], 101782069 [ERF1], 101766046 [ERF1])
* 101768159 [EBF1_2]/101758377 [EBF1_2] -| 101764400 [EIN3] group (ubiquitination)
* Brassinolide is linked to 101765569 [BRI1] (relation type not given)
* 101765569 [BRI1] -> 101785097 [BSK] group (101785097 [BSK], 101768925 [BSK], 101773247 [BSK], 101772005 [BSK]) (phosphorylation)
* 101765569 [BRI1] -+- 101778455 [BKI1]/101765087 [BKI1]
* (-)-Jasmonoyl-L-isoleucine is linked to 101774165 [COI-1]/101755570 [COI-1]/101777849 [COI-1] (relation type not given)
* 101774165 [COI-1]/101755570 [COI-1]/101777849 [COI-1] -| 101777785 [JAZ] group (101777785 [JAZ], 101769572 [JAZ], 101761171 [JAZ], 101760884 [JAZ], 101755052 [JAZ], 101786707 [JAZ], 101752830 [JAZ], 101753242 [JAZ], 101781339 [JAZ], 101779345 [JAZ], 101780140 [JAZ], 101780536 [JAZ], 111257195 [JAZ], 101780819 [JAZ], 105915211 [JAZ], 101754067 [JAZ], 101753137 [JAZ]) (ubiquitination)
* 101777785 [JAZ] group -+- 101773234 [MYC2]
* 101759495 [ASK6_7_9]/101783517 [ASK6_7_9]/101756248 [ASK6_7_9] -| 101762644 [BZR1_2] (phosphorylation)
* 101762644 [BZR1_2] => 101761024 [CYCD3]
* Salicylate is linked to 101759895 [NPR1] group (101759895 [NPR1], 101765438 [NPR1], 101762464 [NPR1], 101778237 [NPR1], 101753339 [NPR1], 101766596 [NPR1]) (relation type not given)
* 101759895 [NPR1] group -> 101782038 [TGA] group (101782038 [TGA], 101774191 [TGA], 101770845 [TGA], 101772870 [TGA], 101782105 [TGA], 101774433 [TGA], 101771904 [TGA], 101771249 [TGA], 101767398 [TGA], 101767047 [TGA], 101770616 [TGA], 101781674 [TGA], 101755908 [TGA], 101763586 [TGA], 101768797 [TGA], 101773157 [TGA])
* 101782038 [TGA] group => 101773576 [PR1] group (101773576 [PR1], 101773986 [PR1], 101774383 [PR1], 101786902 [PR1], 101776102 [PR1], 101758570 [PR1], 101772680 [PR1], 101766292 [PR1])
* 101753985 [PMA1] group is linked to H+ (relation type not given)

Genes
* 101776449: auxin transporter-like protein 2 isoform X1 [K13946]
* 101761909: auxin transporter-like protein 1 [K13946]
* 101770275: auxin transporter-like protein 3 [K13946]
* 101757255: putative auxin transporter-like protein 4 [K13946]
* 101773653: auxin transporter-like protein 2 isoform X1 [K13946]
* 101778027: auxin-responsive protein IAA7 [K14484]
* 101778761: putative auxin-responsive protein IAA29 [K14484]
* 101771394: auxin-responsive protein IAA9 [K14484]
* 101776797: auxin-responsive protein IAA10 isoform X1 [K14484]
* 101773098: auxin-responsive protein IAA21 [K14484]
* 101756246: auxin-responsive protein IAA1 [K14484]
* 101776224: auxin-responsive protein IAA2 [K14484]
* 101761427: auxin-responsive protein IAA26 [K14484]
* 101764836: auxin-responsive protein IAA18 [K14484]
* 101772308: auxin-responsive protein IAA5 [K14484]
* 101777916: auxin-responsive protein IAA24 [K14484]
* 101756773: auxin-responsive protein IAA4 isoform X1 [K14484]
* 101753133: auxin-responsive protein IAA6 [K14484]
* 101763152: auxin-responsive protein IAA25 [K14484]
* 101781735: auxin-responsive protein IAA20 [K14484]
* 101762804: auxin-responsive protein IAA1 [K14484]
* 101757803: auxin-responsive protein IAA17 [K14484]
* 101783329: auxin-responsive protein IAA16 [K14484]
* 101786423: auxin-responsive protein IAA19 [K14484]
* 101775267: auxin-responsive protein IAA23 [K14484]
* 101766475: auxin-responsive protein IAA30 [K14484]
* 101766894: auxin-responsive protein IAA31 [K14484]
* 101769597: auxin-responsive protein IAA12 [K14484]
* 101770000: auxin-responsive protein IAA30 isoform X1 [K14484]
* 101785631: auxin-responsive protein IAA13 [K14484]
* 101783324: auxin-responsive protein IAA27 [K14484]
* 101764848: auxin-responsive protein IAA14 [K14484]
* 101777808: transport inhibitor response 1-like protein Os05g0150500 [K14485]
* 101765177: auxin response factor 7 [K14486]
* 101782847: auxin response factor 3 isoform X2 [K14486]
* 101759755: LOW QUALITY PROTEIN: auxin response factor 2-like [K14486]
* 101776042: auxin response factor 15 [K14486]
* 101786550: auxin response factor 14 [K14486]
* 101783298: auxin response factor 9 [K14486]
* 101781038: auxin response factor 11 isoform X1 [K14486]
* 101758195: probable indole-3-acetic acid-amido synthetase GH3.11 isoform X1 [K14487]
* 101770279: probable indole-3-acetic acid-amido synthetase GH3.8 [K14487]
* 101768288: probable indole-3-acetic acid-amido synthetase GH3.1 [K14487]
* 101752929: probable indole-3-acetic acid-amido synthetase GH3.8 [K14487]
* 101754048: probable indole-3-acetic acid-amido synthetase GH3.13 [K14487]
* 101777525: probable indole-3-acetic acid-amido synthetase GH3.8 [K14487]
* 101786612: probable indole-3-acetic acid-amido synthetase GH3.2 [K14487]
* 101752806: probable indole-3-acetic acid-amido synthetase GH3.1 [K14487]
* 101769579: probable indole-3-acetic acid-amido synthetase GH3.8 [K14487]
* 101777256: probable indole-3-acetic acid-amido synthetase GH3.8 [K14487]
* 101771304: LOW QUALITY PROTEIN: probable indole-3-acetic acid-amido synthetase GH3.8 [K14487]
* 101768804: jasmonic acid-amido synthetase JAR2 [K14487]
* 101768975: probable indole-3-acetic acid-amido synthetase GH3.12 [K14487]
* 101765988: auxin-responsive protein SAUR71 [K14488]
* 101780971: auxin-responsive protein SAUR41 [K14488]
* 101776644: auxin-responsive protein SAUR50 [K14488]
* 101776242: auxin-responsive protein SAUR50 [K14488]
* 101757474: auxin-responsive protein SAUR36 [K14488]
* 101786592: auxin-responsive protein SAUR32 [K14488]
* 101767771: auxin-induced protein X10A [K14488]
* 101781779: auxin-responsive protein SAUR50 [K14488]
* 101760116: auxin-responsive protein SAUR71 [K14488]
* 101775909: auxin-induced protein 6B-like [K14488]
* 101776313: auxin-responsive protein SAUR19-like [K14488]
* 101776714: auxin-responsive protein SAUR19 [K14488]
* 101782623: uncharacterized protein LOC101782623 isoform X1 [K14488]
* 101774716: auxin-responsive protein SAUR50-like [K14488]
* 101784697: uncharacterized protein LOC101784697 [K14488]
* 101774796: auxin-responsive protein SAUR41 [K14488]
* 101759064: auxin-induced protein 6B [K14488]
* 101768539: auxin-responsive protein SAUR40 [K14488]
* 101759405: auxin-responsive protein SAUR50 [K14488]
* 101773025: auxin-responsive protein SAUR36-like [K14488]
* 101755080: auxin-responsive protein SAUR71 [K14488]
* 101779156: auxin-induced protein X10A [K14488]
* 101773488: auxin-responsive protein SAUR32 [K14488]
* 101759037: uncharacterized protein LOC101759037 [K14488]
* 101771171: auxin-induced protein 15A [K14488]
* 101786498: auxin-responsive protein SAUR32 [K14488]
* 105914662: auxin-induced protein 15A [K14488]
* 111257316: uncharacterized protein LOC111257316 [K14488]
* 101778982: auxin-induced protein 15A [K14488]
* 101785430: auxin-induced protein 15A [K14488]
* 101784781: auxin-induced protein 15A [K14488]
* 101786463: auxin-induced protein 15A [K14488]
* 101782724: auxin-induced protein X15 [K14488]
* 101779977: auxin-binding protein 4 [K27415]
* 101766917: LRR receptor-like serine/threonine-protein kinase HSL2 [K00924; EC 2.7.11.1]
* 101773753: LOW QUALITY PROTEIN: receptor protein kinase TMK1-like [K00924; EC 2.7.11.1]
* 101785738: receptor-like kinase TMK4 [K00924; EC 2.7.11.1]
* 101782673: receptor protein kinase TMK1 [K00924; EC 2.7.11.1]
* 101763022: mitogen-activated protein kinase kinase 5 [K13413; EC 2.7.12.2]
* 101764177: mitogen-activated protein kinase kinase 5 [K13413; EC 2.7.12.2]
* 101779512: mitogen-activated protein kinase kinase 5 [K13413; EC 2.7.12.2]
* 101760406: mitogen-activated protein kinase 5 isoform X1 [K20536; EC 2.7.11.24]
* 101772946: mitogen-activated protein kinase 1 [K14512; EC 2.7.11.24]
* 101784814: tryptophan aminotransferase-related protein 1 [K16903; EC 2.6.1.99]
* 101756802: tryptophan aminotransferase-related protein 2 [K16903; EC 2.6.1.99]
* 101762186: L-tryptophan--pyruvate aminotransferase 1 [K16903; EC 2.6.1.99]
* 101785211: uncharacterized protein LOC101785211 [K16903; EC 2.6.1.99]
* 101754855: probable protein phosphatase 2C 51 [K14497; EC 3.1.3.16]
* 101768564: probable protein phosphatase 2C 9 [K14497; EC 3.1.3.16]
* 101785286: probable protein phosphatase 2C 37 [K14497; EC 3.1.3.16]
* 101759288: probable protein phosphatase 2C 49 [K14497; EC 3.1.3.16]
* 101760787: probable protein phosphatase 2C 53 [K14497; EC 3.1.3.16]
* 101769449: probable protein phosphatase 2C 50 [K14497; EC 3.1.3.16]
* 101763688: probable protein phosphatase 2C 6 [K14497; EC 3.1.3.16]
* 101766228: probable protein phosphatase 2C 30 [K14497; EC 3.1.3.16]
* 101780602: probable protein phosphatase 2C 37 [K14497; EC 3.1.3.16]
* 101753735: probable protein phosphatase 2C 68 [K14497; EC 3.1.3.16]
* 101753985: ATPase 2, plasma membrane-type [K01535; EC 7.1.2.1]
* 101762504: plasma membrane ATPase 1 [K01535; EC 7.1.2.1]
* 101758213: plasma membrane ATPase [K01535; EC 7.1.2.1]
* 101763833: plasma membrane ATPase [K01535; EC 7.1.2.1]
* 101755662: plasma membrane ATPase 1 [K01535; EC 7.1.2.1]
* 101784715: plasma membrane ATPase 4 [K01535; EC 7.1.2.1]
* 101778509: plasma membrane ATPase 1 [K01535; EC 7.1.2.1]
* 101770435: ATPase 10, plasma membrane-type [K01535; EC 7.1.2.1]
* 101785792: plasma membrane ATPase [K01535; EC 7.1.2.1]
* 101761622: ATPase 9, plasma membrane-type [K01535; EC 7.1.2.1]
* 101772699: plasma membrane ATPase 1 isoform X1 [K01535; EC 7.1.2.1]
* 101752996: LOW QUALITY PROTEIN: ATPase 6, plasma membrane-type [K01535; EC 7.1.2.1]
* 101776871: probable histidine kinase 5 isoform X1 [K14489; EC 2.7.13.3]
* 101781866: probable histidine kinase 4 [K14489; EC 2.7.13.3]
* 101773814: probable histidine kinase 3 [K14489; EC 2.7.13.3]
* 101759627: pseudo histidine-containing phosphotransfer protein 5 [K14490]
* 101773981: histidine-containing phosphotransfer protein 1 [K14490]
* 101768762: pseudo histidine-containing phosphotransfer protein 5 isoform X1 [K14490]
* 101757107: histidine-containing phosphotransfer protein 2 [K14490]
* 101782248: pseudo histidine-containing phosphotransfer protein 2 [K14490]
* 101784621: two-component response regulator ORR23 [K14491]
* 101754901: two-component response regulator ORR26 [K14491]
* 101755278: two-component response regulator ORR21 [K14491]
* 101785953: two-component response regulator ORR24 [K14491]
* 101785369: two-component response regulator ORR22 [K14491]
* 101767490: two-component response regulator ORR2 [K14492]
* 101758565: two-component response regulator ORR11 [K14492]
* 101781296: two-component response regulator ORR6 [K14492]
* 101786510: two-component response regulator ORR5 [K14492]
* 101783141: two-component response regulator ORR4 isoform X1 [K14492]
* 101757612: two-component response regulator ORR12 [K14492]
* 101771557: two-component response regulator ORR5 [K14492]
* 101752748: two-component response regulator ORR12 [K14492]
* 101768483: two-component response regulator ORR9 [K14492]
* 101785309: two-component response regulator ORR1 isoform X1 [K14492]
* 101756833: two-component response regulator ORR9 [K14492]
* 101757349: LOW QUALITY PROTEIN: two-component response regulator ORR3-like [K14492]
* 101757223: two-component response regulator ORR12-like [K14492]
* 101779259: two-component response regulator ORR12 [K14492]
* 101755384: gibberellin receptor GID1 [K14493; EC 3.-.-.-]
* 101754895: DELLA protein DWARF8 [K14494]
* 101771327: DELLA protein DWARF8 [K14494]
* 101757582: transcription factor APG isoform X1 [K12126]
* 101773457: transcription factor APG [K12126]
* 101780784: transcription factor PIF4 isoform X1 [K16189]
* 101784240: transcription factor PIF4 [K16189]
* 101760676: transcription factor PIF1 isoform X1 [K16189]
* 101775649: transcription factor PIF4 isoform X1 [K16189]
* 101768693: abscisic acid receptor PYL8 [K14496]
* 101754623: abscisic acid receptor PYL2 [K14496]
* 101786686: abscisic acid receptor PYL4 [K14496]
* 101762326: abscisic acid receptor PYL5 [K14496]
* 101778753: abscisic acid receptor PYL8 [K14496]
* 101784182: abscisic acid receptor PYL2 [K14496]
* 101776342: abscisic acid receptor PYR1 [K14496]
* 101785783: abscisic acid receptor PYL4 [K14496]
* 101784044: LOW QUALITY PROTEIN: abscisic acid receptor PYL4-like [K14496]
* 101786757: serine/threonine-protein kinase SAPK7 [K14498; EC 2.7.11.1]
* 101764618: serine/threonine-protein kinase SAPK4 [K14498; EC 2.7.11.1]
* 101756577: serine/threonine-protein kinase SAPK5 isoform X1 [K14498; EC 2.7.11.1]
* 101765115: serine/threonine-protein kinase SAPK4 [K14498; EC 2.7.11.1]
* 101772001: serine/threonine-protein kinase SAPK9 [K14498; EC 2.7.11.1]
* 101782227: serine/threonine-protein kinase SAPK2 [K14498; EC 2.7.11.1]
* 101763654: serine/threonine-protein kinase SAPK3 [K14498; EC 2.7.11.1]
* 101763048: serine/threonine-protein kinase SAPK7 [K14498; EC 2.7.11.1]
* 101752819: serine/threonine-protein kinase SAPK8 [K14498; EC 2.7.11.1]
* 101758084: serine/threonine-protein kinase SAPK10 [K14498; EC 2.7.11.1]
* 101775125: serine/threonine-protein kinase SAPK1 [K14498; EC 2.7.11.1]
* 101772577: protein ABSCISIC ACID-INSENSITIVE 5 [K14432]
* 101778442: bZIP transcription factor 23 [K14432]
* 101758999: bZIP transcription factor TRAB1 [K14432]
* 101758063: G-box-binding factor 4 [K14432]
* 101776070: bZIP transcription factor 46 [K14432]
* 101780708: ABSCISIC ACID-INSENSITIVE 5-like protein 2 [K14432]
* 101785750: ABSCISIC ACID-INSENSITIVE 5-like protein 2 isoform X1 [K14432]
* 101765591: bZIP transcription factor TRAB1 [K14432]
* 101766653: ABSCISIC ACID-INSENSITIVE 5-like protein 2 isoform X1 [K14432]
* 101773444: ABSCISIC ACID-INSENSITIVE 5-like protein 2 [K14432]
* 101757593: LOW QUALITY PROTEIN: G-box-binding factor 4-like [K14432]
* 101786916: ABSCISIC ACID-INSENSITIVE 5-like protein 5 [K14432]
* 101763745: ethylene receptor 4 [K14509; EC 2.7.13.-]
* 101758978: ethylene receptor 3 [K14509; EC 2.7.13.-]
* 101784164: probable ethylene response sensor 1 [K14509; EC 2.7.13.-]
* 101782350: ethylene receptor 2 [K14509; EC 2.7.13.-]
* 101785999: probable ethylene response sensor 2 isoform X1 [K14509; EC 2.7.13.-]
* 101755320: LOW QUALITY PROTEIN: ethylene receptor 4-like [K14509; EC 2.7.13.-]
* 101772325: serine/threonine-protein kinase CTR1 [K14510; EC 2.7.11.1]
* 101754395: uncharacterized protein LOC101754395 [K14510; EC 2.7.11.1]
* 101769406: protein ETHYLENE-INSENSITIVE 2 [K14513]
* 101755257: protein ETHYLENE-INSENSITIVE 2 [K14513]
* 101764400: ETHYLENE INSENSITIVE 3-like 3 protein [K14514]
* 101762648: ETHYLENE INSENSITIVE 3-like 1 protein [K14514]
* 101757883: ETHYLENE INSENSITIVE 3-like 5 protein [K14514]
* 101766570: putative ETHYLENE INSENSITIVE 3-like 4 protein isoform X1 [K14514]
* 101784320: ETHYLENE INSENSITIVE 3-like 1 protein [K14514]
* 101778576: ETHYLENE INSENSITIVE 3-like 3 protein [K14514]
* 101768159: EIN3-binding F-box protein 1 [K14515]
* 101758377: EIN3-binding F-box protein 1 [K14515]
* 101760375: LOW QUALITY PROTEIN: ethylene-responsive transcription factor ERF094-like [K14516]
* 101776079: ethylene-responsive transcription factor 1B [K14516]
* 101782069: ethylene-responsive transcription factor 1B [K14516]
* 101766046: ethylene-responsive transcription factor ERF094 [K14516]
* 101765569: brassinosteroid LRR receptor kinase BRI1 [K13415; EC 2.7.10.1, 2.7.11.1]
* 101778455: probable BRI1 kinase inhibitor 1 [K14499]
* 101765087: probable BRI1 kinase inhibitor 1 [K14499]
* 101785097: probable serine/threonine-protein kinase At4g35230 [K14500; EC 2.7.11.1]
* 101768925: probable serine/threonine-protein kinase At4g35230 [K14500; EC 2.7.11.1]
* 101773247: probable serine/threonine-protein kinase At4g35230 isoform X1 [K14500; EC 2.7.11.1]
* 101772005: probable serine/threonine-protein kinase BSK3 [K14500; EC 2.7.11.1]
* 101759495: shaggy-related protein kinase eta [K14502; EC 2.7.11.1]
* 101783517: shaggy-related protein kinase GSK4 [K14502; EC 2.7.11.1]
* 101756248: shaggy-related protein kinase GSK1 [K14502; EC 2.7.11.1]
* 101762644: protein BZR1 homolog 1 [K14503]
* 101761024: cyclin-D3-2 isoform X2 [K14505]
* 101781042: jasmonic acid-amido synthetase JAR1 isoform X1 [K14506; EC 6.3.2.52]
* 101779619: jasmonic acid-amido synthetase JAR1 [K14506; EC 6.3.2.52]
* 101771047: jasmonic acid-amido synthetase JAR1 [K14506; EC 6.3.2.52]
* 101774165: coronatine-insensitive protein homolog 1b [K13463]
* 101755570: coronatine-insensitive protein homolog 1a [K13463]
* 101777849: coronatine-insensitive protein homolog 2 [K13463]
* 101777785: protein TIFY 10c [K13464]
* 101769572: protein TIFY 3 [K13464]
* 101761171: protein TIFY 10b [K13464]
* 101760884: protein TIFY 6b [K13464]
* 101755052: protein TIFY 6a [K13464]
* 101786707: protein TIFY 11e [K13464]
* 101752830: protein TIFY 11f [K13464]
* 101753242: protein TIFY 11f [K13464]
* 101781339: protein TIFY 10a [K13464]
* 101779345: protein TIFY 11b [K13464]
* 101780140: protein TIFY 11c [K13464]
* 101780536: protein TIFY 11a [K13464]
* 111257195: protein TIFY 11d-like [K13464]
* 101780819: protein TIFY 11d [K13464]
* 105915211: protein TIFY 11b [K13464]
* 101754067: protein TIFY 11d-like [K13464]
* 101753137: protein TIFY 9 [K13464]
* 101773234: LOW QUALITY PROTEIN: transcription factor MYC2-like [K13422]
* 101759895: BTB/POZ domain and ankyrin repeat-containing protein NPR2 [K14508]
* 101765438: BTB/POZ domain and ankyrin repeat-containing protein NPR5 [K14508]
* 101762464: BTB/POZ domain and ankyrin repeat-containing protein NPR1 [K14508]
* 101778237: BTB/POZ domain and ankyrin repeat-containing protein NPR3 [K14508]
* 101753339: BTB/POZ domain and ankyrin repeat-containing protein NH5.2 [K14508]
* 101766596: LOW QUALITY PROTEIN: BTB/POZ domain and ankyrin repeat-containing protein NH5.2-like [K14508]
* 101782038: transcription factor TGAL9 isoform X1 [K14431]
* 101774191: transcription factor TGAL8 isoform X1 [K14431]
* 101770845: transcription factor TGA2.3 isoform X2 [K14431]
* 101772870: transcription factor HBP-1b(c38) isoform X2 [K14431]
* 101782105: transcription factor TGAL5 isoform X1 [K14431]
* 101774433: transcription factor TGAL1 [K14431]
* 101771904: transcription factor TGAL1 [K14431]
* 101771249: transcription factor LG2 isoform X1 [K14431]
* 101767398: transcription factor TGA2.2 isoform X1 [K14431]
* 101767047: transcription factor TGA2.2 isoform X1 [K14431]
* 101770616: transcription factor TGAL7 isoform X1 [K14431]
* 101781674: transcription factor TGAL6 isoform X1 [K14431]
* 101755908: transcription factor TGAL4 [K14431]
* 101763586: transcription factor TGA2 [K14431]
* 101768797: transcription factor TGAL3 [K14431]
* 101773157: transcription factor TGAL4-like isoform X1 [K14431]
* 101773576: pathogenesis-related protein PRB1-3 [K13449]
* 101773986: pathogenesis-related protein 1 [K13449]
* 101774383: pathogenesis-related protein 1 [K13449]
* 101786902: pathogenesis-related protein PRB1-3 [K13449]
* 101776102: pathogenesis-related protein PRMS [K13449]
* 101758570: pathogenesis-related protein PRB1-3 [K13449]
* 101772680: pathogenesis-related protein PRB1-2 [K13449]
* 101766292: pathogenesis-related protein PRB1-3 [K13449]
